# Protein translocation > nucleus > nucleocytoplasmic transport > nuclear pore complex (NPC) > inner ring > scaffold nucleoporin (CPR5)

Organism: Lactuca sativa
Source: MapMan bin assignment (PLAZA 5.0)

Genes assigned to this bin (1):
- Lsat_1_v5_gn_2_65461

Identifier: 23.5.1.1.2.4
Parent bin: Protein translocation > nucleus > nucleocytoplasmic transport > nuclear pore complex (NPC) > inner ring
